Haecon_GEMv0.2 (haecon-GEM): Porphyrin metabolism
Organism: Haemonchus contortus
15 reactions and 6 genes.

- 2-amino-3-oxoadipate + H+ => 5-aminolevulinate + CO2 in the mitochondria. MAR04657 (EC 2.3.1.37), encoded by V3C99_009645. PMID 7592562.
- apocytochrome-C + heme => cytochrome-C in the mitochondria. Cytochrome c apocytochrome-c-lyase (EC 4.4.1.17), encoded by V3C99_010484.
- 6 H+ + uroporphyrin III <=> uroporphyrinogen III in the cytosol. MAR04768, no gene assigned. PMID 11281297.
- 6 H+ + uroporphyrin I <=> uroporphyrinogen III in the cytosol. MAR04769, no gene assigned. PMID 11281297.
- coproporphyrin III + 6 H+ <=> coproporphyrinogen III in the cytosol. MAR04770, no gene assigned. PMID 11281297.
- H2O + uroporphyrinogen I <=> hydroxymethylbilane in the cytosol. MAR04771, no gene assigned.
- coproporphyrin I + 6 H+ <=> coproporphyrinogen I in the cytosol. MAR04773, no gene assigned. PMID 11281297.
- 1.5 O2 + protoporphyrinogen IX => 3 H2O + protoporphyrin in the cytosol. Protoporphyrinogen Oxidase (Aerobic), no gene assigned. PMID 21749716.
- Fe2+ + protoporphyrin => 2 H+ + heme in the cytosol. Ferrochelatase, Cytosol, no gene assigned. PMID 21749716.
- globin + heme => hemoglobin in the cytosol. MAR09717, no gene assigned.
- farnesyl-PP + H2O + heme => PPi + Fe(II)-heme o in the cytosol. MAR20091 (EC 2.5.1.-, 2.5.1.141), encoded by V3C99_012881.
- H2O + heme + farnesyl-PP => PPi + Fe(II)-heme o in the mitochondria. MAR20090 (EC 2.5.1.-, 2.5.1.141), encoded by V3C99_012881.
- H2O + farnesyl-PP + heme => PPi + Fe(II)-heme o in the nucleus. MAR20092 (EC 2.5.1.-, 2.5.1.141), encoded by V3C99_012881.
- 4 Fe2+ + 4 H+ + O2 => 4 Fe3+ + 2 H2O in the extracellular. Fe(II):oxygen oxidoreductase (EC 1.16.3.1), encoded by V3C99_006284 or V3C99_011252. PMID 16405854, 2154449, 9162052, 9722559.
- ascorbate + 2 Fe3+ => dehydroascorbic acid + 2 Fe2+ + 2 H+ in the extracellular. MAR06395 (EC 1.-.-.-), encoded by V3C99_003056.